Adenosylcobalamin biosynthesis in Ruegeria profundi

Class: Cofactor biosynthesis. Proteins placed by automatic annotation (unreviewed entries).

Sub-pathway: adenosylcobalamin from cob(II)yrinate a,c-diamide
Step 2 of 7: corrinoid adenosyltransferase (EC 2.5.1.17). Genes: AVO44_16125 (A0A0X3TSK3)
  2 cob(II)alamin + reduced [electron-transfer flavoprotein] + 2 ATP = 2 adenosylcob(III)alamin + 2 triphosphate + oxidized [electron-transfer flavoprotein] + 3 H(+) [RHEA:28671]
  2 cob(II)yrinate a,c diamide + reduced [electron-transfer flavoprotein] + 2 ATP = 2 adenosylcob(III)yrinate a,c-diamide + 2 triphosphate + oxidized [electron-transfer flavoprotein] + 3 H(+) [RHEA:11528]
Step 5 of 7: adenosylcobinamide-phosphate guanylyltransferase (EC 2.7.7.62); adenosylcobinamide kinase (EC 2.7.1.156). Genes: AVO44_14495 (A0A0X3TRT4)
  adenosylcob(III)inamide phosphate + GTP + H(+) = adenosylcob(III)inamide-GDP + diphosphate [RHEA:22712]
  adenosylcob(III)inamide + ATP = adenosylcob(III)inamide phosphate + ADP + H(+) [RHEA:15769]
  adenosylcob(III)inamide + GTP = adenosylcob(III)inamide phosphate + GDP + H(+) [RHEA:15765]
Step 7 of 7: adenosylcobinamide-GDP ribazoletransferase (EC 2.7.8.26). Genes: cobS (AVO44_07315, A0A0X3TWA1)
  alpha-ribazole + adenosylcob(III)inamide-GDP = adenosylcob(III)alamin + GMP + H(+) [RHEA:16049]
  alpha-ribazole 5'-phosphate + adenosylcob(III)inamide-GDP = adenosylcob(III)alamin 5'-phosphate + GMP + H(+) [RHEA:23560]

Not placed at a step:
Member: threonine-phosphate decarboxylase (EC 4.1.1.81). Genes: AVO44_16370 (A0A0X3TR41)
  O-phospho-L-threonine + H(+) = (R)-1-aminopropan-2-yl phosphate + CO2 [RHEA:11492]
Other members. Genes: cobD (AVO44_16375, A0A0X3TP13), cobQ (AVO44_03000, A0A0X3U2D8)
